Polypeptide chain elongation in Ligilactobacillus equi DPC 6820

Class: Protein biosynthesis. Proteins placed by automatic annotation (unreviewed entries).

Other members. Genes: efp (LEQ_0227c, V7HZV9)
